Menaquinone biosynthesis in Desulfovibrio subterraneus

Class: Quinol/quinone metabolism. Proteins placed by automatic annotation (unreviewed entries).

Sub-pathway: menaquinol from 1,4-dihydroxy-2-naphthoate
Step 2 of 2: demethylmenaquinone methyltransferase (EC 2.1.1.163). Genes: ubiE (DSM101010T_29100, A0A7J0BN40)
  a 2-demethylmenaquinol + S-adenosyl-L-methionine = a menaquinol + S-adenosyl-L-homocysteine + H(+) [RHEA:42640]

Not placed at a step:
Member: futalosine hydrolase (EC 3.2.2.26). Genes: mqnB (DSM101010T_29140, A0A7J0BLN3)
  futalosine + H2O = dehypoxanthine futalosine + hypoxanthine [RHEA:25904]
Member: aminodeoxyfutalosine synthase (EC 2.5.1.120). Genes: mqnE (DSM101010T_02250, A0A7J0BDT3)
  3-[(1-carboxyvinyl)-oxy]benzoate + S-adenosyl-L-methionine + H2O = 6-amino-6-deoxyfutalosine + hydrogencarbonate + L-methionine + H(+) [RHEA:33075]
Member: cyclic dehypoxanthinyl futalosine synthase (EC 1.21.98.1). Genes: mqnC (DSM101010T_02240, A0A7J0BDT6)
  dehypoxanthine futalosine + S-adenosyl-L-methionine = cyclic dehypoxanthinylfutalosinate + 5'-deoxyadenosine + L-methionine + H(+) [RHEA:33083]
Member: 5,8-dihydroxy-2-naphthoate synthase (EC 4.1.99.29). Genes: mqnD (DSM101010T_02260, A0A7J0BFA2)
  cyclic dehypoxanthinylfutalosinate = 1,4-dihydroxy-6-naphthoate + dihydroxyacetone [RHEA:33087]
Member: chorismate dehydratase (EC 4.2.1.151). Genes: mqnA (DSM101010T_02230, A0A7J0BE96)
  chorismate = 3-[(1-carboxyvinyl)-oxy]benzoate + H2O [RHEA:40051]
